Peptidyl-diphthamide biosynthesis in Fusarium euwallaceae

Class: Protein modification. Proteins placed by automatic annotation (unreviewed entries).

Member: 2-(3-amino-3-carboxypropyl)histidine synthase (EC 2.5.1.108). Genes: BHE90_005466 (A0A430LWD3)
  L-histidyl-[translation elongation factor 2] + S-adenosyl-L-methionine = 2-[(3S)-amino-3-carboxypropyl]-L-histidyl-[translation elongation factor 2] + S-methyl-5'-thioadenosine + H(+) [RHEA:36783]
Member: diphthine methyl ester synthase (EC 2.1.1.314). Genes: BHE90_002634 (A0A430M4E2)
  2-[(3S)-amino-3-carboxypropyl]-L-histidyl-[translation elongation factor 2] + 4 S-adenosyl-L-methionine = diphthine methyl ester-[translation elongation factor 2] + 4 S-adenosyl-L-homocysteine + 3 H(+) [RHEA:42652]
Member. Genes: BHE90_010204 (A0A430LHX8)
  2 [3Fe-4S](0)-[protein] + 2 Fe(2+)-[Dph3] + NADH = 2 [4Fe-4S](1+)-[protein] + 2 [Dph3] + NAD(+) + H(+) [RHEA:71239]
  [3Fe-4S](1+)-[protein] + Fe(2+)-[Dph3] = [3Fe-4S](0)-[protein] + Fe(3+)-[Dph3] [RHEA:71235]
Other members. Genes: BHE90_013901 (A0A430L7F0), BHE90_010599 (A0A430LGU8)
